One subsystem of EMBL GEMs Lentzea guizhouensis DHS C013, a genome-scale metabolic model of Lentzea guizhouensis DHS C013: 3 reactions and 1 gene.
The model file names no subsystems; reactions are grouped by the subsystem or pathway that their identifiers have in BiGG, VMH, KEGG or MetaCyc, so a group may be only a fragment of its pathway.

1. Mannase
   H2O + Mannotetraose → D-Mannose + Mannotriose (beta-1,4)  (cytosol)
   Genes: WP_065921546.1

2. Mannase
   H2O + Mannotriose (beta-1,4) → D-Mannose + Mannobiose (beta-1,4)  (cytosol)
   Genes: WP_065921546.1

3. Mannase
   H2O + Mannobiose (beta-1,4) → 2 D-Mannose  (cytosol)
   Genes: WP_065921546.1

Subsystem: Mannan Metabolism